# Purine metabolism - Salvelinus sp. IW2-2015 (Arctic char)
KEGG pathway salp00230
Organism: Salvelinus sp. IW2-2015 (Arctic char) (Eukaryotes > Animals > Fishes > other Teleostei)
Derived from the reference map by orthology, which does not show that the pathway is active here.
Class: Metabolism > Nucleotide metabolism

De novo purine biosynthesis, PRPP + glutamine => IMP (module M00048, complete in this genome):
Step 1: 5-Phospho-alpha-D-ribose 1-diphosphate + L-Glutamine => 5-Phosphoribosylamine. 5-Phosphoribosylamine + Diphosphate + L-Glutamate <=> L-Glutamine + 5-Phospho-alpha-D-ribose 1-diphosphate + H2O (R01072, EC 2.4.2.14). Catalysed by amidophosphoribosyltransferase: ppat (111972331), 111975272.
Step 2: 5-Phosphoribosylamine => 5'-Phosphoribosylglycinamide. ATP + 5-Phosphoribosylamine + Glycine <=> ADP + Orthophosphate + 5'-Phosphoribosylglycinamide (R04144, EC 6.3.4.13). Catalysed by phosphoribosylamine--glycine ligase / phosphoribosylglycinamide formyltransferase / phosphoribosylformylglycinamidine cyclo-ligase: gart (111971034), 111953616.
Step 3: 5'-Phosphoribosylglycinamide => 5'-Phosphoribosyl-N-formylglycinamide. 10-Formyltetrahydrofolate + 5'-Phosphoribosylglycinamide <=> Tetrahydrofolate + 5'-Phosphoribosyl-N-formylglycinamide (R04325, EC 2.1.2.2). Catalysed by phosphoribosylamine--glycine ligase / phosphoribosylglycinamide formyltransferase / phosphoribosylformylglycinamidine cyclo-ligase: gart, 111953616.
Step 4: 5'-Phosphoribosyl-N-formylglycinamide => 2-(Formamido)-N1-(5'-phosphoribosyl)acetamidine. ATP + 5'-Phosphoribosyl-N-formylglycinamide + L-Glutamine + H2O <=> ADP + Orthophosphate + 2-(Formamido)-N1-(5'-phosphoribosyl)acetamidine + L-Glutamate (R04463, EC 6.3.5.3). Catalysed by phosphoribosylformylglycinamidine synthase: pfas (111976042).
Step 5: 2-(Formamido)-N1-(5'-phosphoribosyl)acetamidine => Aminoimidazole ribotide. ATP + 2-(Formamido)-N1-(5'-phosphoribosyl)acetamidine <=> ADP + Orthophosphate + Aminoimidazole ribotide (R04208, EC 6.3.3.1). Catalysed by phosphoribosylamine--glycine ligase / phosphoribosylglycinamide formyltransferase / phosphoribosylformylglycinamidine cyclo-ligase: gart, 111953616.
Step 6: Aminoimidazole ribotide => 5-Carboxyamino-1-(5-phospho-D-ribosyl)imidazole. Reaction R07404. No gene is listed for this step.
Step 7: 5-Carboxyamino-1-(5-phospho-D-ribosyl)imidazole <=> 1-(5-Phospho-D-ribosyl)-5-amino-4-imidazolecarboxylate. Reaction R07405. No gene is listed for this step.
* Alternative to steps 6-7: Aminoimidazole ribotide <=> 1-(5-Phospho-D-ribosyl)-5-amino-4-imidazolecarboxylate. 1-(5-Phospho-D-ribosyl)-5-amino-4-imidazolecarboxylate <=> Aminoimidazole ribotide + CO2 (R04209, EC 4.1.1.21). Catalysed by phosphoribosylaminoimidazole carboxylase / phosphoribosylaminoimidazole-succinocarboxamide synthase: paics (111972328), 111975271.
Step 8: 1-(5-Phospho-D-ribosyl)-5-amino-4-imidazolecarboxylate <=> 1-(5'-Phosphoribosyl)-5-amino-4-(N-succinocarboxamide)-imidazole. ATP + 1-(5-Phospho-D-ribosyl)-5-amino-4-imidazolecarboxylate + L-Aspartate <=> ADP + Orthophosphate + 1-(5'-Phosphoribosyl)-5-amino-4-(N-succinocarboxamide)-imidazole (R04591, EC 6.3.2.6). Catalysed by phosphoribosylaminoimidazole carboxylase / phosphoribosylaminoimidazole-succinocarboxamide synthase: paics, 111975271.
Step 9: 1-(5'-Phosphoribosyl)-5-amino-4-(N-succinocarboxamide)-imidazole <=> 1-(5'-Phosphoribosyl)-5-amino-4-imidazolecarboxamide. 1-(5'-Phosphoribosyl)-5-amino-4-(N-succinocarboxamide)-imidazole <=> Fumarate + 1-(5'-Phosphoribosyl)-5-amino-4-imidazolecarboxamide (R04559, EC 4.3.2.2). Catalysed by adenylosuccinate lyase: 111980752, 111981997.
Step 10: 1-(5'-Phosphoribosyl)-5-amino-4-imidazolecarboxamide => 1-(5'-Phosphoribosyl)-5-formamido-4-imidazolecarboxamide. 10-Formyltetrahydrofolate + 1-(5'-Phosphoribosyl)-5-amino-4-imidazolecarboxamide <=> Tetrahydrofolate + 1-(5'-Phosphoribosyl)-5-formamido-4-imidazolecarboxamide (R04560, EC 2.1.2.3). Catalysed by phosphoribosylaminoimidazolecarboxamide formyltransferase / IMP cyclohydrolase: atic (112075263).
Step 11: 1-(5'-Phosphoribosyl)-5-formamido-4-imidazolecarboxamide <=> IMP. IMP + H2O <=> 1-(5'-Phosphoribosyl)-5-formamido-4-imidazolecarboxamide (R01127, EC 3.5.4.10). Catalysed by phosphoribosylaminoimidazolecarboxamide formyltransferase / IMP cyclohydrolase: atic.

Adenine ribonucleotide degradation, AMP => Urate (module M00958, complete in this genome):
Step 1: AMP => IMP. AMP + H2O <=> IMP + Ammonia (R00181, EC 3.5.4.6). Catalysed by AMP deaminase: 111977053, 111967002, 112069233, 111962677, 111952828, 111976532, ampd1 (111966512).
Step 2: IMP => Inosine. IMP + H2O <=> Inosine + Orthophosphate (R01126, EC 3.1.3.5). Catalysed by 5'-nucleotidase: 111964101, nt5c2l1 (111961521), 111954014, 112070697, nt5m (111978203), 111962181, 112071261, nt5c2a (111952058), 111957578, 112069084, 112069085; 5'-nucleotidase: 111954015, 111973410.
Step 3: From the substrate of step 1: AMP => Adenosine. AMP + H2O <=> Adenosine + Orthophosphate (R00183, EC 3.1.3.5). Catalysed by 5'-nucleotidase: 111964101, nt5c2l1, 111954014, 112070697, nt5m, 111962181, 112071261, nt5c2a, 111957578, 112069084, 112069085; 5'-nucleotidase: 111954015, 111973410.
Step 4: Adenosine => Inosine. Adenosine + H2O <=> Inosine + Ammonia (R01560, EC 3.5.4.4). Catalysed by adenosine deaminase: 111976630, 111966764; purine-nucleoside/S-methyl-5'-thioadenosine phosphorylase / adenosine deaminase: lacc1 (111978094); adenosine deaminase CECR1: 111949367, ada2 (111962621).
Step 5: Inosine <=> Hypoxanthine. Inosine + Orthophosphate <=> Hypoxanthine + alpha-D-Ribose 1-phosphate (R01863, EC 2.4.2.1). Catalysed by purine-nucleoside phosphorylase: 112069547, 111969429, 111952564, pnp4a (111964843), pnp4b (111965039), pnp6 (111953044), 111970693, 112070571, 111961167; purine-nucleoside/S-methyl-5'-thioadenosine phosphorylase / adenosine deaminase: lacc1.
Step 6: Hypoxanthine => Xanthine. Hypoxanthine + NAD+ + H2O <=> Xanthine + NADH + H+ (R01768, EC 1.17.1.4). Catalysed by xanthine dehydrogenase/oxidase: 112071841. Alternatively: Hypoxanthine + Oxygen + H2O <=> Xanthine + Hydrogen peroxide (R01769, EC 1.17.3.2). Catalysed by xanthine dehydrogenase/oxidase: 112071841.
Step 7: Xanthine => Urate. Xanthine + NAD+ + H2O <=> Urate + NADH + H+ (R02103, EC 1.17.1.4). Catalysed by xanthine dehydrogenase/oxidase: 112071841. Alternatively: Xanthine + H2O + Oxygen <=> Urate + Hydrogen peroxide (R02107, EC 1.17.3.2). Catalysed by xanthine dehydrogenase/oxidase: 112071841.

Purine degradation, xanthine => urea (module M00546, complete in this genome):
Step 1: Xanthine => Urate. Reaction R02103 (112071841), as in step 7 of module M00958. Alternatively: Reaction R02107 (112071841), as in step 7 of module M00958.
Step 2: Urate => 5-Hydroxyisourate. Urate + Oxygen + H2O <=> 5-Hydroxyisourate + Hydrogen peroxide (R02106, EC 1.7.3.3). Catalysed by urate oxidase: uox (111976044), 112080518.
Step 3: 5-Hydroxyisourate => 5-Hydroxy-2-oxo-4-ureido-2,5-dihydro-1H-imidazole-5-carboxylate. 5-Hydroxyisourate + H2O <=> 5-Hydroxy-2-oxo-4-ureido-2,5-dihydro-1H-imidazole-5-carboxylate (R06601, EC 3.5.2.17). Catalysed by 5-hydroxyisourate hydrolase: 111969437, 111972374, 111973671.
Step 4: 5-Hydroxy-2-oxo-4-ureido-2,5-dihydro-1H-imidazole-5-carboxylate => (S)-Allantoin. 5-Hydroxy-2-oxo-4-ureido-2,5-dihydro-1H-imidazole-5-carboxylate <=> (S)-Allantoin + CO2 (R06604, EC 4.1.1.97). Catalysed by 2-oxo-4-hydroxy-4-carboxy-5-ureidoimidazoline decarboxylase: urad (111973403).
Step 5: (S)-Allantoin <=> Allantoate. (S)-Allantoin + H2O <=> Allantoate (R02425, EC 3.5.2.5). Catalysed by allantoinase: zgc:103559 (112074901).
Step 6: Allantoate <=> Urea. Allantoate + H2O <=> (S)-Ureidoglycolate + Urea (R02422, EC 3.5.3.4). Catalysed by allantoicase: allc (111954584), 111954564.

Adenine ribonucleotide biosynthesis, IMP => ADP,ATP (module M00049, complete in this genome):
Step 1: IMP => N6-(1,2-Dicarboxyethyl)-AMP. GTP + IMP + L-Aspartate <=> GDP + Orthophosphate + N6-(1,2-Dicarboxyethyl)-AMP (R01135, EC 6.3.4.4). Catalysed by adenylosuccinate synthase: 111973328, 111954583, adss2 (111968028), 111968781, 111964188, 111951043, 111963232, 111978736.
Step 2: N6-(1,2-Dicarboxyethyl)-AMP => AMP. N6-(1,2-Dicarboxyethyl)-AMP <=> Fumarate + AMP (R01083, EC 4.3.2.2). Catalysed by adenylosuccinate lyase: 111980752, 111981997.
Step 3: AMP <=> ADP. ATP + AMP <=> 2 ADP (R00127, EC 2.7.4.3). Catalysed by adenylate kinase: ak2 (112069366), ak4 (111976089), 112070492, ak7b (111968474), 111955088, 111961590, ak1 (111964045), 111971356, ak8 (111974705); adenylate kinase: ak6 (112068938); adenylate/nucleoside-diphosphate kinase: ak9 (112069288). Alternatively: Nucleoside triphosphate + AMP <=> NDP + ADP (R00333, EC 2.7.4.10). Catalysed by nucleoside-triphosphate--adenylate kinase: 111981757, ak3 (111961259).
Step 4: ADP <=> ATP. ATP + NDP <=> ADP + Nucleoside triphosphate (R00331, EC 2.7.4.6). Catalysed by nucleoside-diphosphate kinase: 111967826, 111980681, 111980449, nme6 (112072457), nme4 (111981539), nme3 (111981541), 111969701, 111978402, nme7 (112074174); adenylate/nucleoside-diphosphate kinase: ak9.

Guanine ribonucleotide biosynthesis, IMP => GDP,GTP (module M00050, complete in this genome):
Step 1: IMP => Xanthosine 5'-phosphate. IMP + NAD+ + H2O <=> Xanthosine 5'-phosphate + NADH + H+ (R01130, EC 1.1.1.205). Catalysed by IMP dehydrogenase: 111952332, 111961187, impdh2 (111966278), 111976608.
Step 2: Xanthosine 5'-phosphate => GMP. ATP + Xanthosine 5'-phosphate + Ammonia <=> AMP + Diphosphate + GMP (R01230, EC 6.3.5.2). Catalysed by GMP synthase (glutamine-hydrolysing): 112070387, 112072189. Alternatively: ATP + Xanthosine 5'-phosphate + L-Glutamine + H2O <=> AMP + Diphosphate + GMP + L-Glutamate (R01231, EC 6.3.5.2). Catalysed by GMP synthase (glutamine-hydrolysing): 112070387, 112072189.
Step 3: GMP <=> GDP. ATP + GMP <=> ADP + GDP (R00332, EC 2.7.4.8). Catalysed by guanylate kinase: 111979279, guk1a (111956793), 111952669, 111975855.
Step 4: GDP <=> GTP. ATP + GDP <=> ADP + GTP (R00330, EC 2.7.4.6). Catalysed by nucleoside-diphosphate kinase: 111967826, 111980681, 111980449, nme6, nme4, nme3, 111969701, 111978402, nme7; adenylate/nucleoside-diphosphate kinase: ak9.

Guanine ribonucleotide degradation, GMP => Urate (module M00959, complete in this genome):
Step 1: GMP => Guanosine. GMP + H2O <=> Guanosine + Orthophosphate (R01227, EC 3.1.3.5). Catalysed by 5'-nucleotidase: 111964101, nt5c2l1, 111954014, 112070697, nt5m, 111962181, 112071261, nt5c2a, 111957578, 112069084, 112069085; 5'-nucleotidase: 111954015, 111973410.
Step 2: Guanosine <=> Guanine. Guanosine + Orthophosphate <=> Guanine + alpha-D-Ribose 1-phosphate (R02147, EC 2.4.2.1). Catalysed by purine-nucleoside phosphorylase: 112069547, 111969429, 111952564, pnp4a, pnp4b, pnp6, 111970693, 112070571, 111961167; purine-nucleoside/S-methyl-5'-thioadenosine phosphorylase / adenosine deaminase: lacc1.
Step 3: Guanine => Xanthine. Guanine + H2O <=> Xanthine + Ammonia (R01676, EC 3.5.4.3). Catalysed by guanine deaminase: gda (111957795), 111973667.
Step 4: Xanthine => Urate. Reaction R02103 (112071841), as in step 7 of module M00958. Alternatively: Reaction R02107 (112071841), as in step 7 of module M00958.

Deoxyribonucleotide biosynthesis, ADP/GDP/CDP/UDP => dATP/dGTP/dCTP/dUTP (module M00053, complete in this genome):
Step 1: ADP => dADP. dADP + Thioredoxin disulfide + H2O <=> Thioredoxin + ADP (R02017, EC 1.17.4.1). Catalysed by ribonucleoside-diphosphate reductase subunit M1: 111980701, 111950589; ribonucleoside-diphosphate reductase subunit M2: 111954357, rrm2 (111972586).
Step 2: dADP <=> dATP. ATP + dADP <=> ADP + dATP (R01137, EC 2.7.4.6). Catalysed by nucleoside-diphosphate kinase: 111967826, 111980681, 111980449, nme6, nme4, nme3, 111969701, 111978402, nme7; adenylate/nucleoside-diphosphate kinase: ak9.
Step 3: New starting compound: GDP => dGDP. dGDP + Thioredoxin disulfide + H2O <=> GDP + Thioredoxin (R02019, EC 1.17.4.1). Catalysed by ribonucleoside-diphosphate reductase subunit M1: 111980701, 111950589; ribonucleoside-diphosphate reductase subunit M2: 111954357, rrm2.
Step 4: dGDP <=> dGTP. ATP + dGDP <=> ADP + dGTP (R01857, EC 2.7.4.6). Catalysed by nucleoside-diphosphate kinase: 111967826, 111980681, 111980449, nme6, nme4, nme3, 111969701, 111978402, nme7; adenylate/nucleoside-diphosphate kinase: ak9.
Step 5: New starting compound: CDP => dCDP. dCDP + Thioredoxin disulfide + H2O <=> Thioredoxin + CDP (R02024, EC 1.17.4.1). Catalysed by ribonucleoside-diphosphate reductase subunit M1: 111980701, 111950589; ribonucleoside-diphosphate reductase subunit M2: 111954357, rrm2.
Step 6: dCDP => dCTP. ATP + dCDP <=> ADP + dCTP (R02326, EC 2.7.4.6). Catalysed by nucleoside-diphosphate kinase: 111967826, 111980681, 111980449, nme6, nme4, nme3, 111969701, 111978402, nme7; adenylate/nucleoside-diphosphate kinase: ak9.
Step 7: New starting compound: UDP => dUDP. dUDP + Thioredoxin disulfide + H2O <=> Thioredoxin + UDP (R02018, EC 1.17.4.1). Catalysed by ribonucleoside-diphosphate reductase subunit M1: 111980701, 111950589; ribonucleoside-diphosphate reductase subunit M2: 111954357, rrm2.
Step 8: dUDP => dUTP. ATP + dUDP <=> ADP + dUTP (R02331, EC 2.7.4.6). Catalysed by nucleoside-diphosphate kinase: 111967826, 111980681, 111980449, nme6, nme4, nme3, 111969701, 111978402, nme7; adenylate/nucleoside-diphosphate kinase: ak9.

Further reactions:
* D-Ribose 5-phosphate => 5-Phospho-alpha-D-ribose 1-diphosphate. ATP + D-Ribose 5-phosphate <=> AMP + 5-Phospho-alpha-D-ribose 1-diphosphate (R01049, EC 2.7.6.1). Catalysed by ribose-phosphate pyrophosphokinase: 111981761, 112071087, 112077534, 111967193, 111950293, prps2 (111970889).
* 1-(5'-Phosphoribosyl)-5-amino-4-imidazolecarboxamide <=> 5-Amino-4-imidazolecarboxyamide. 1-(5'-Phosphoribosyl)-5-amino-4-imidazolecarboxamide + Diphosphate <=> 5-Amino-4-imidazolecarboxyamide + 5-Phospho-alpha-D-ribose 1-diphosphate (R04378, EC 2.4.2.7). Catalysed by adenine phosphoribosyltransferase: aprt (111969301).
* Hypoxanthine => IMP. IMP + Diphosphate <=> Hypoxanthine + 5-Phospho-alpha-D-ribose 1-diphosphate (R01132, EC 2.4.2.8). Catalysed by hypoxanthine phosphoribosyltransferase: hprt1 (111967272), 112070899, 111952122.
* Adenine <=> Deoxyadenosine. Deoxyadenosine + Orthophosphate <=> Adenine + 2-Deoxy-D-ribose 1-phosphate (R02557, EC 2.4.2.1). Catalysed by purine-nucleoside phosphorylase: 112069547, 111969429, 111952564, pnp4a, pnp4b, pnp6, 111970693, 112070571, 111961167.
* Deoxyadenosine => dAMP. ATP + Deoxyadenosine <=> ADP + dAMP (R02089, EC 2.7.1.76). Catalysed by deoxycitidine/deoxyadenosine/deoxyguanosine kinase: 111964472, 111961824, zgc:110540 (111950819).
* dAMP <=> dADP. ATP + dAMP <=> ADP + dADP (R01547, EC 2.7.4.3). Catalysed by adenylate kinase: ak2, ak4, 112070492, ak7b, 111955088, 111961590, ak1, 111971356, ak8; adenylate kinase: ak6; adenylate/nucleoside-diphosphate kinase: ak9.
* dAMP <=> Deoxyadenosine. dAMP + H2O <=> Deoxyadenosine + Orthophosphate (R02088, EC 3.1.3.5, 3.1.3.89). Catalysed by 5'-nucleotidase: 111964101, nt5c2l1, 111954014, 112070697, nt5m, 111962181, 112071261, nt5c2a, 111957578, 112069084, 112069085; 5'-deoxynucleotidase: hddc2 (111972479); 5'-nucleotidase: 111954015, 111973410.
* Deoxyadenosine => Deoxyinosine. Deoxyadenosine + H2O <=> Deoxyinosine + Ammonia (R02556, EC 3.5.4.4). Catalysed by adenosine deaminase: 111976630, 111966764; adenosine deaminase CECR1: 111949367, ada2.
* Deoxyinosine <=> Hypoxanthine. Deoxyinosine + Orthophosphate <=> Hypoxanthine + 2-Deoxy-D-ribose 1-phosphate (R02748, EC 2.4.2.1). Catalysed by purine-nucleoside phosphorylase: 112069547, 111969429, 111952564, pnp4a, pnp4b, pnp6, 111970693, 112070571, 111961167.
* Adenine => 8-Hydroxyadenine. Adenine + NAD+ + H2O <=> 8-Hydroxyadenine + NADH + H+ (R12987, EC 1.17.1.4). Catalysed by xanthine dehydrogenase/oxidase: 112071841.
* 8-Hydroxyadenine => 2,8-Dihydroxyadenine. 8-Hydroxyadenine + NAD+ + H2O <=> 2,8-Dihydroxyadenine + NADH + H+ (R12988, EC 1.17.1.4). Catalysed by xanthine dehydrogenase/oxidase: 112071841.
* 8-Hydroxyadenine => 2,8-Dihydroxyadenine. 8-Hydroxyadenine + H2O + Oxygen <=> 2,8-Dihydroxyadenine + Hydrogen peroxide (R12990, EC 1.17.3.2). Catalysed by xanthine dehydrogenase/oxidase: 112071841.
* Adenine => 8-Hydroxyadenine. Adenine + H2O + Oxygen <=> 8-Hydroxyadenine + Hydrogen peroxide (R12989, EC 1.17.3.2). Catalysed by xanthine dehydrogenase/oxidase: 112071841.
* AMP <=> Adenine. AMP + Diphosphate <=> Adenine + 5-Phospho-alpha-D-ribose 1-diphosphate (R00190, EC 2.4.2.7). Catalysed by adenine phosphoribosyltransferase: aprt.
* Adenosine <=> AMP. ATP + Adenosine <=> ADP + AMP (R00185, EC 2.7.1.20). Catalysed by adenosine kinase: adkb (111978078).
* Adenosine <=> Adenine. Adenosine + Orthophosphate <=> Adenine + alpha-D-Ribose 1-phosphate (R01561, EC 2.4.2.1). Catalysed by purine-nucleoside phosphorylase: 112069547, 111969429, 111952564, pnp4a, pnp4b, pnp6, 111970693, 112070571, 111961167; purine-nucleoside/S-methyl-5'-thioadenosine phosphorylase / adenosine deaminase: lacc1.
* Xanthine => Xanthosine 5'-phosphate. Xanthosine 5'-phosphate + Diphosphate <=> Xanthine + 5-Phospho-alpha-D-ribose 1-diphosphate (R02142, EC 2.4.2.8). Catalysed by hypoxanthine phosphoribosyltransferase: hprt1, 112070899, 111952122.
* Xanthosine 5'-phosphate => Xanthosine. Xanthosine 5'-phosphate + H2O <=> Xanthosine + Orthophosphate (R02719, EC 3.1.3.5). Catalysed by 5'-nucleotidase: 111964101, nt5c2l1, 111954014, 112070697, nt5m, 111962181, 112071261, nt5c2a, 111957578, 112069084, 112069085; 5'-nucleotidase: 111954015, 111973410.
* Xanthosine <=> Xanthine. Xanthosine + Orthophosphate <=> Xanthine + alpha-D-Ribose 1-phosphate (R02297, EC 2.4.2.1). Catalysed by purine-nucleoside phosphorylase: 112069547, 111969429, 111952564, pnp4a, pnp4b, pnp6, 111970693, 112070571, 111961167.
* ADP => AMP. ADP + H2O <=> AMP + Orthophosphate (R00122, EC 3.6.1.5). Catalysed by apyrase: 111964973, entpd8 (111970301), 111964004, entpd1 (112076342), 111959204.
* P1,P4-Bis(5'-adenosyl)tetraphosphate => ATP. P1,P4-Bis(5'-adenosyl)tetraphosphate + H2O <=> ATP + AMP (R00184, EC 3.6.1.17). Catalysed by bis(5'-nucleosidyl)-tetraphosphatase: nudt2 (111970424).
* ATP => ADP. ATP + H2O <=> ADP + Orthophosphate (R00086, EC 3.6.1.5, 3.6.1.-). Catalysed by adenosinetriphosphatase: 111964069, 111974866; apyrase: 111964973, entpd8, 111964004, entpd1, 111959204.
* ATP => AMP. ATP + H2O <=> AMP + Diphosphate (R00087, EC 3.6.1.9). Catalysed by ectonucleotide pyrophosphatase/phosphodiesterase family member 1/3: 111973018, 111955485, enpp1 (111954417).
* ATP => 3',5'-Cyclic AMP. ATP <=> 3',5'-Cyclic AMP + Diphosphate (R00089, EC 4.6.1.1). Catalysed by adenylate cyclase 1: 112070221, 111978905; adenylate cyclase 2: adcy2 (111954801), 111955524; adenylate cyclase 3: adcy3a (112069658), 111972593; adenylate cyclase 4: 111952465; adenylate cyclase 5: 111977149, 111959500; adenylate cyclase 6: 111976578, 111976437; adenylate cyclase 7: 111974474; adenylate cyclase 8: 112076728, adcy8 (111957123); adenylate cyclase 9: 112074752; adenylate cyclase 10: adcy10 (111971061).
* 3',5'-Cyclic AMP => AMP. 3',5'-Cyclic AMP + H2O <=> AMP (R00191, EC 3.1.4.17, 3.1.4.53). Catalysed by cAMP-specific phosphodiesterase 4: 111974185, 111971352, 111952581, 111979339, 111956768, 111979406, 111957725, pde4ca (111956808), 112080856, 111980148, pde4ba (111975804), 111975805; cGMP-inhibited 3',5'-cyclic phosphodiesterase B: pde3b (111969490); dual 3',5'-cyclic-AMP and -GMP phosphodiesterase 11: pde11a (111975523); calcium/calmodulin-dependent 3',5'-cyclic nucleotide phosphodiesterase: 111970504, pde1ca (111973265), 112069129, pde1a (111977688); cGMP-dependent 3',5'-cyclic phosphodiesterase: 112071173, 111951140, 112073966, 111981664; high affinity cAMP-specific 3',5'-cyclic phosphodiesterase 7: 111979276, 111953656, 111956754, 111973519; high affinity cAMP-specific and IBMX-insensitive 3',5'-cyclic phosphodiesterase 8: pde8b (111963913), 111960869; cGMP-inhibited 3',5'-cyclic phosphodiesterase A: 112071873, 111950196, 111951340.
* GMP => IMP. IMP + Ammonia + NADP+ <=> GMP + NADPH + H+ (R01134, EC 1.7.1.7). Catalysed by GMP reductase: gmpr2 (111953167), 112068879, 112069110.
* Guanine => GMP. GMP + Diphosphate <=> Guanine + 5-Phospho-alpha-D-ribose 1-diphosphate (R01229, EC 2.4.2.8). Catalysed by hypoxanthine phosphoribosyltransferase: hprt1, 112070899, 111952122.
* GDP => GMP. GDP + H2O <=> GMP + Orthophosphate (R00328, EC 3.6.1.5, 3.6.1.6). Catalysed by apyrase: 111964973, entpd8, 111964004, entpd1, 111959204; ectonucleoside triphosphate diphosphohydrolase 5/6: 111972739, 111963027, 112079760, 111951883, 112072024, 111968714, 111978275; ectonucleoside triphosphate diphosphohydrolase 4: 111957398, 111974196.
* dGTP => dGMP. dGTP + H2O <=> dGMP + Diphosphate (R01855, EC 3.6.1.-). Catalysed by XTP/dITP diphosphohydrolase: itpa (111972272).
* dGMP <=> Deoxyguanosine. dGMP + H2O <=> Deoxyguanosine + Orthophosphate (R01968, EC 3.1.3.5, 3.1.3.89). Catalysed by 5'-nucleotidase: 111964101, nt5c2l1, 111954014, 112070697, nt5m, 111962181, 112071261, nt5c2a, 111957578, 112069084, 112069085; 5'-deoxynucleotidase: hddc2; 5'-nucleotidase: 111954015, 111973410.
* Deoxyguanosine <=> dGMP. ATP + Deoxyguanosine <=> ADP + dGMP (R01967, EC 2.7.1.113). Catalysed by deoxycitidine/deoxyadenosine/deoxyguanosine kinase: 111964472, 111961824, zgc:110540; deoxyguanosine kinase: dguok (111957654).
* dGMP <=> dGDP. ATP + dGMP <=> ADP + dGDP (R02090, EC 2.7.4.8). Catalysed by guanylate kinase: 111979279, guk1a, 111952669, 111975855.
* N6-Succino-2-amino-2'-deoxyadenylate => dZMP. N6-Succino-2-amino-2'-deoxyadenylate <=> dZMP + Fumarate (R12851, EC 4.3.2.2). Catalysed by adenylosuccinate lyase: 111980752, 111981997.
* dZMP => dZDP. dZMP + ATP <=> dZDP + ADP (R12852, EC 2.7.4.8). Catalysed by guanylate kinase: 111979279, guk1a, 111952669, 111975855.
* dZDP => dZTP. dZDP + ATP <=> dZTP + ADP (R12853, EC 2.7.4.6). Catalysed by nucleoside-diphosphate kinase: 111967826, 111980681, 111980449, nme6, nme4, nme3, 111969701, 111978402, nme7.
* Deoxyguanosine <=> Guanine. Deoxyguanosine + Orthophosphate <=> Guanine + 2-Deoxy-D-ribose 1-phosphate (R01969, EC 2.4.2.1). Catalysed by purine-nucleoside phosphorylase: 112069547, 111969429, 111952564, pnp4a, pnp4b, pnp6, 111970693, 112070571, 111961167.
* GTP => GDP. GTP + H2O <=> GDP + Orthophosphate (R00335, EC 3.6.1.5). Catalysed by apyrase: 111964973, entpd8, 111964004, entpd1, 111959204.
* GTP => GMP. GTP + H2O <=> GMP + Diphosphate (R00426, EC 3.6.1.9). Catalysed by ectonucleotide pyrophosphatase/phosphodiesterase family member 1/3: 111973018, 111955485, enpp1.
* Guanosine 3'-diphosphate 5'-triphosphate <=> Guanosine 3',5'-bis(diphosphate). Guanosine 3'-diphosphate 5'-triphosphate + H2O <=> Guanosine 3',5'-bis(diphosphate) + Orthophosphate (R03409, EC 3.6.1.11). Catalysed by exopolyphosphatase: 111955138, 112078897.
* Guanosine 3',5'-bis(diphosphate) <=> GDP. Guanosine 3',5'-bis(diphosphate) + H2O <=> GDP + Diphosphate (R00336, EC 3.1.7.2). Catalysed by guanosine-3',5'-bis(diphosphate) 3'-pyrophosphohydrolase: 112079449, hddc3 (111974707).
* GTP => 3',5'-Cyclic GMP. GTP <=> 3',5'-Cyclic GMP + Diphosphate (R00434, EC 4.6.1.1, 4.6.1.2). Catalysed by guanylate cyclase, other: 111964775, 111959210, 111964655; adenylate cyclase 1: 112070221, 111978905; adenylate cyclase 2: adcy2, 111955524; adenylate cyclase 3: adcy3a, 111972593; adenylate cyclase 4: 111952465; adenylate cyclase 5: 111977149, 111959500; adenylate cyclase 6: 111976578, 111976437; adenylate cyclase 7: 111974474; adenylate cyclase 8: 112076728, adcy8; adenylate cyclase 9: 112074752; adenylate cyclase 10: adcy10; guanylate cyclase soluble subunit alpha: 112068693, gucy1a1 (111971540), 112080371, gucy1a2 (111959269); guanylate cyclase soluble subunit beta: 111957383, 112072645, gucy1b1 (111971542), 112068692; heat-stable enterotoxin receptor: gucy2ca (112069941), 112072165, gucy2cb (111967904), 111977979; guanylate cyclase 2D/E: 111950226, 111980318; guanylate cyclase 2F: 111963731, 111960732, 111982532; atrial natriuretic peptide receptor 1: 111954835, 111955494; atrial natriuretic peptide receptor 2: 111961636, npr2 (111963996), 111962951; guanylate cyclase 2G: gucy2g (111977664).
* 3',5'-Cyclic GMP => GMP. 3',5'-Cyclic GMP + H2O <=> GMP (R01234, EC 3.1.4.17, 3.1.4.35). Catalysed by rod cGMP-specific 3',5'-cyclic phosphodiesterase subunit alpha: pde6a (111967353); cGMP-inhibited 3',5'-cyclic phosphodiesterase B: pde3b; dual 3',5'-cyclic-AMP and -GMP phosphodiesterase 11: pde11a; calcium/calmodulin-dependent 3',5'-cyclic nucleotide phosphodiesterase: 111970504, pde1ca, 112069129, pde1a; rod cGMP-specific 3',5'-cyclic phosphodiesterase subunit beta: 111961392, 111981623; cone cGMP-specific 3',5'-cyclic phosphodiesterase subunit alpha': pde6c (111967750), 111978501; retinal rod rhodopsin-sensitive cGMP 3',5'-cyclic phosphodiesterase subunit delta: 112072512, 111971422; retinal rod rhodopsin-sensitive cGMP 3',5'-cyclic phosphodiesterase subunit gamma: 111967059, 112080208, pde6gb (111978045); retinal cone rhodopsin-sensitive cGMP 3',5'-cyclic phosphodiesterase subunit gamma: 111980306, 111980344; high affinity cGMP-specific 3',5'-cyclic phosphodiesterase 9: pde9ac (111982588), 112068626, 111972946, 112068339, pde9ab (111950991), 111959576; cGMP-specific 3',5'-cyclic phosphodiesterase: 111960304, pde5ab (111980859); cGMP-dependent 3',5'-cyclic phosphodiesterase: 112071173, 111951140, 112073966, 111981664; cGMP-inhibited 3',5'-cyclic phosphodiesterase A: 112071873, 111950196, 111951340.
* GTP => P1,P4-Bis(5'-guanosyl) tetraphosphate. P1,P4-Bis(5'-guanosyl) tetraphosphate + H2O <=> GTP + GMP (R01232, EC 3.6.1.17). Catalysed by bis(5'-nucleosidyl)-tetraphosphatase: nudt2.
* P1,P3-Bis(5'-adenosyl) triphosphate => ADP. P1,P3-Bis(5'-adenosyl) triphosphate + H2O <=> ADP + AMP (R00187, EC 3.6.1.29). Catalysed by bis(5'-adenosyl)-triphosphatase: fhit (111968153); ectonucleotide pyrophosphatase/phosphodiesterase family member 4: enpp4 (111968624).
* ITP => IDP. ITP + H2O <=> IDP + Orthophosphate (R00719, EC 3.6.1.5). Catalysed by apyrase: 111964973, entpd8, 111964004, entpd1, 111959204.
* IDP <=> ITP. ATP + IDP <=> ADP + ITP (R00722, EC 2.7.4.6). Catalysed by nucleoside-diphosphate kinase: 111967826, 111980681, 111980449, nme6, nme4, nme3, 111969701, 111978402, nme7; adenylate/nucleoside-diphosphate kinase: ak9.
* ITP => IMP. ITP + H2O <=> IMP + Diphosphate (R00720, EC 3.6.1.66). Catalysed by XTP/dITP diphosphohydrolase: itpa.
* IDP => IMP. IDP + H2O <=> IMP + Orthophosphate (R00961, EC 3.6.1.5, 3.6.1.6, 3.6.1.64). Catalysed by apyrase: 111964973, entpd8, 111964004, entpd1, 111959204; ectonucleoside triphosphate diphosphohydrolase 5/6: 111972739, 111963027, 112079760, 111951883, 112072024, 111968714, 111978275; ectonucleoside triphosphate diphosphohydrolase 4: 111957398, 111974196; U8 snoRNA-decapping enzyme: zgc:103759 (111959754).
* ADP-ribose => D-Ribose 5-phosphate. ADP-ribose + H2O <=> AMP + D-Ribose 5-phosphate (R01054, EC 3.6.1.13, 3.6.1.53). Catalysed by manganese-dependent ADP-ribose/CDP-alcohol diphosphatase: adprm (111967034); ADP-ribose diphosphatase / 8-oxo-dGDP phosphatase / ADP-D-ribose pyrophosphorylase: 111951434, 111949778; ADP-ribose diphosphatase: nudt9 (111982017).
* alpha-D-Ribose 1-phosphate <=> D-Ribose 5-phosphate (R01057, EC 5.4.2.2). Catalysed by phosphoglucomutase: 111957180, pgm1 (111975484), 111971365.
* P1,P4-Bis(5'-xanthosyl) tetraphosphate => XTP. P1,P4-Bis(5'-xanthosyl) tetraphosphate + H2O <=> XTP + Xanthosine 5'-phosphate (R02805, EC 3.6.1.17). Catalysed by bis(5'-nucleosidyl)-tetraphosphatase: nudt2.
* XTP => Xanthosine 5'-phosphate. XTP + H2O <=> Xanthosine 5'-phosphate + Diphosphate (R02720, EC 3.6.1.66). Catalysed by XTP/dITP diphosphohydrolase: itpa.
* dIDP <=> dITP. ATP + dIDP <=> ADP + dITP (R03530, EC 2.7.4.6). Catalysed by nucleoside-diphosphate kinase: 111967826, 111980681, 111980449, nme6, nme4, nme3, 111969701, 111978402, nme7; adenylate/nucleoside-diphosphate kinase: ak9.
* dITP => 2'-Deoxyinosine 5'-phosphate. dITP + H2O <=> 2'-Deoxyinosine 5'-phosphate + Diphosphate (R03531, EC 3.6.1.66). Catalysed by XTP/dITP diphosphohydrolase: itpa.
* dIDP => 2'-Deoxyinosine 5'-phosphate. dIDP + H2O <=> 2'-Deoxyinosine 5'-phosphate + Orthophosphate (R10235, EC 3.6.1.64). Catalysed by U8 snoRNA-decapping enzyme: zgc:103759.
* Sulfate => Adenylyl sulfate. ATP + Sulfate <=> Diphosphate + Adenylyl sulfate (R00529, EC 2.7.7.4). Catalysed by 3'-phosphoadenosine 5'-phosphosulfate synthase: papss2b (111977847), 111951906, 112077361.
* Adenylyl sulfate => 3'-Phosphoadenylyl sulfate. ATP + Adenylyl sulfate <=> ADP + 3'-Phosphoadenylyl sulfate (R00509, EC 2.7.1.25). Catalysed by 3'-phosphoadenosine 5'-phosphosulfate synthase: papss2b, 111951906, 112077361.

Compounds on the reference map, across all species:
ATP; ADP; CO2; Ammonia; AMP; GDP; Glycine; DNA; GTP; RNA; Glyoxylate; 3'-Phosphoadenylyl sulfate; Adenosine 3',5'-bisphosphate; Sulfate; L-Glutamine; ITP; Urea; IDP; D-Ribose 5-phosphate; 5-Phospho-alpha-D-ribose 1-diphosphate; IMP; dATP; GMP; Adenine; Carbamoyl phosphate; dADP; Oxalate; Adenosine; Adenylyl sulfate; Guanine; Hypoxanthine; dGTP; HCO3-; Inosine; ADP-ribose; Deoxyguanosine; dAMP; dGDP; dGMP; Urate; Xanthine; Guanosine; Allantoate; Deoxyadenosine; 3',5'-Cyclic AMP; (S)-Ureidoglycolate; alpha-D-Ribose 1-phosphate; Xanthosine 5'-phosphate; XTP; Oxalureate; 3',5'-Cyclic GMP; Guanosine 3',5'-bis(diphosphate); P1,P4-Bis(5'-adenosyl)tetraphosphate; P1,P4-Bis(5'-guanosyl) tetraphosphate; dIDP; dITP; 3'-AMP; Oxamate; Xanthosine; (S)-Ureidoglycine; (R)(-)-Allantoin; (S)-Allantoin; 2',3'-Cyclic AMP; N-Formiminoglycine; 5-Phosphoribosylamine; Aminoimidazole ribotide; Adenosine tetraphosphate; Inosine 5'-tetraphosphate; N6-(1,2-Dicarboxyethyl)-AMP; 5'-Phosphoribosylglycinamide; 5-Amino-4-imidazolecarboxyamide; 5'-Phosphoribosyl-N-formylglycinamide; P1,P4-Bis(5'-xanthosyl) tetraphosphate; Guanosine 3'-diphosphate 5'-triphosphate; 2-(Formamido)-N1-(5'-phosphoribosyl)acetamidine; 1-(5'-Phosphoribosyl)-5-amino-4-imidazolecarboxamide; 1-(5'-Phosphoribosyl)-5-formamido-4-imidazolecarboxamide; 1-(5-Phospho-D-ribosyl)-5-amino-4-imidazolecarboxylate; 1-(5'-Phosphoribosyl)-5-amino-4-(N-succinocarboxamide)-imidazole; 5-Aminoimidazole; Deoxyinosine; Urate-3-ribonucleoside; 5-Ureido-4-imidazole carboxylate; 5-Amino-4-imidazole carboxylate; Acetyl adenylate; Guanosine 3'-phosphate; 2',3'-Cyclic GMP; Imidazolone; 2'-Deoxyinosine 5'-phosphate; P1,P3-Bis(5'-adenosyl) triphosphate; 5'-Benzoylphosphoadenosine; 5'-Butyrylphosphoinosine; 5-Hydroxyisourate; 5-Hydroxy-2-oxo-4-ureido-2,5-dihydro-1H-imidazole-5-carboxylate; 5-Carboxyamino-1-(5-phospho-D-ribosyl)imidazole; N6-Succino-2-amino-2'-deoxyadenylate; dZMP; dZDP; dZTP; 8-Hydroxyadenine; 2,8-Dihydroxyadenine

Modules complete in this genome:
* De novo purine biosynthesis, PRPP + glutamine => IMP (M00048)
* Adenine ribonucleotide biosynthesis, IMP => ADP,ATP (M00049)
* Guanine ribonucleotide biosynthesis, IMP => GDP,GTP (M00050)
* Deoxyribonucleotide biosynthesis, ADP/GDP/CDP/UDP => dATP/dGTP/dCTP/dUTP (M00053)
* PRPP biosynthesis, ribose-5P => PRPP (M00005)
* Purine degradation, xanthine => urea (M00546)
* Guanine ribonucleotide degradation, GMP => Urate (M00959)
* Adenine ribonucleotide degradation, AMP => Urate (M00958)

Related pathways:
* Pentose phosphate pathway; Arginine biosynthesis; Alanine, aspartate and glutamate metabolism; Glycine, serine and threonine metabolism; Histidine metabolism; Glyoxylate and dicarboxylate metabolism; Thiamine metabolism; Riboflavin metabolism; Folate biosynthesis
